Organism: Anopheles farauti. Proteins placed by automatic annotation (unreviewed entries).

Sub-pathway: pyridoxal 5'-phosphate from pyridoxal
Step 1 of 1: pyridoxal kinase (EC 2.7.1.35). Genes: AFAF002849 (A0A182Q4E1)
  pyridoxal + ATP = pyridoxal 5'-phosphate + ADP + H(+) [RHEA:10224]
  pyridoxine + ATP = pyridoxine 5'-phosphate + ADP + H(+) [RHEA:25108]
  pyridoxamine + ATP = pyridoxamine 5'-phosphate + ADP + H(+) [RHEA:25104]

Not placed at a step:
Other members. Genes: AFAF005894 (A0A182Q9T7)

Pathway: pyridoxal 5'-phosphate salvage (cofactor metabolism) in Anopheles farauti.
